Limonene and pinene degradation in unclassified Bacteroides (metagenomic species pangenome msp_0460)
Subsystem of Gut microbiome atlas model msp_0460, a genome-scale metabolic model of unclassified Bacteroides (metagenomic species pangenome msp_0460). It holds 3 reactions.
The model file names no subsystems; reactions are grouped by the subsystem or pathway that their identifiers have in BiGG, VMH, KEGG or MetaCyc, so a group may be only a fragment of its pathway.

reaction | equation | compartment | EC | gene rule | PMID
rxn04274: cis-2-Methyl-5-isopropylhexa-2,5-dienoyl-CoA hydro-lyase | H2O + cis-2-Methyl-5-isopropylhexa-2,5-dienoyl-CoA <=> 3-Hydroxy-2,6-dimethyl-5-methylene-heptanoyl-CoA | cytosol | 4.2.1.17 | - | -
rxn04275: trans-2-Methyl-5-isopropylhexa-2,5-dienoyl-CoA hydro-lyase | H2O + trans-2-Methyl-5-isopropylhexa-2,5-dienoyl-CoA <=> 3-Hydroxy-2,6-dimethyl-5-methylene-heptanoyl-CoA | cytosol | 4.2.1.17 | - | -
rxn14136: 4-isopropenyl-7-methyloxepan-2-one lactonohydrolase | H2O + (4S,7R)-4-Isopropenyl-7-methyl-2-oxo-oxepanone => (3S)-6-Hydroxy-3-isopropenyl-heptanoate | cytosol | 3.1.1.83 | - | -